Organism: Maribellus comscasis WC007, genome GCF_009762775.1 (Bacteroidota); 2 of 25 orthologous groups of one pathway present.

- TssD, Type VI secretion system tube protein TssD/Hcp (COG3157): GM418_RS10200 (WP_158865711.1, 176 aa)
- PAAR, Type VI secretion system tip component, contains N-terminal Pro-Ala-Ala-Arg (PAAR) domain (COG4104): GM418_RS26325 (WP_158870529.1, 97 aa)
Not found in this genome: TssA (COG3515), TssB (COG3516), TssC (COG3517), TssE (COG3518), TssF (COG3519), TssG (COG3520), TssI (COG3501), TssJ (COG3521), TssK (COG3522), TssL (COG3455), TssM (COG3523), TssN (COG6047), TssO (COG6048), Fha1 (COG3456), TagF (COG3913), TagJ (COG4455), TagO (COG6040), Tai4 (COG6045), Tsi6 (COG6042), Tsi6 (COG6043), TsiV (COG6046), Tae4 (COG6044), VasL (COG6041)

Pathway or system: Type VI secretion system.
